GYG2: predicted functional interactions
Reactome functional interaction network. Organism: Homo sapiens.

GYG2 has a predicted functional interaction (classifier score) with GYG1 (0.97), GYS1 (0.97).